A KEGG organism pathway
Organism: Metabacillus sp. B2-18 (Prokaryotes > Bacteria > Bacilli > Metabacillus)
Genes are placed on KEGG's reference pathway by orthology. The organism may not use every step.

Reaction sequence 1
Step 1: L-Aspartate => 4-Phospho-L-aspartate. ATP + L-Aspartate <=> ADP + 4-Phospho-L-aspartate (R00480, EC 2.7.2.4). Catalysed by aspartate kinase: LPC09_02310, dapG (LPC09_09965), LPC09_18590.
Step 2: 4-Phospho-L-aspartate => L-Aspartate 4-semialdehyde. L-Aspartate 4-semialdehyde + Orthophosphate + NADP+ <=> 4-Phospho-L-aspartate + NADPH + H+ (R02291, EC 1.2.1.11). Catalysed by aspartate-semialdehyde dehydrogenase: asd (LPC09_09960).
Step 3: L-Aspartate 4-semialdehyde <=> L-Homoserine. L-Homoserine + NAD+ <=> L-Aspartate 4-semialdehyde + NADH + H+ (R01773, EC 1.1.1.3). Catalysed by homoserine dehydrogenase: LPC09_20780. Alternatively: L-Homoserine + NADP+ <=> L-Aspartate 4-semialdehyde + NADPH + H+ (R01775, EC 1.1.1.3). Catalysed by homoserine dehydrogenase: LPC09_20780.
Step 4: L-Homoserine => O-Phospho-L-homoserine. ATP + L-Homoserine <=> ADP + O-Phospho-L-homoserine (R01771, EC 2.7.1.39). Catalysed by homoserine kinase: thrB (LPC09_20770).
Step 5: O-Phospho-L-homoserine => L-Threonine. O-Phospho-L-homoserine + H2O <=> L-Threonine + Orthophosphate (R01466, EC 4.2.3.1). Catalysed by threonine synthase: thrC (LPC09_20775).

Reaction sequence 2
Step 1: 3-Phospho-D-glycerate <=> 3-Phosphonooxypyruvate. 3-Phospho-D-glycerate + NAD+ <=> 3-Phosphonooxypyruvate + NADH + H+ (R01513, EC 1.1.1.95). Catalysed by D-3-phosphoglycerate dehydrogenase / 2-oxoglutarate reductase: LPC09_14250.
Step 2: 3-Phosphonooxypyruvate <=> O-Phospho-L-serine. O-Phospho-L-serine + 2-Oxoglutarate <=> 3-Phosphonooxypyruvate + L-Glutamate (R04173, EC 2.6.1.52). Catalysed by phosphoserine aminotransferase: serC (LPC09_03870).
Step 3: O-Phospho-L-serine => L-Serine. O-Phospho-L-serine + H2O <=> L-Serine + Orthophosphate (R00582, EC 3.1.3.3). Catalysed by phosphoserine phosphatase: LPC09_14815.

Reaction sequence 3
Step 1: Glycine + Lipoylprotein <=> [Protein]-S8-aminomethyldihydrolipoyllysine + CO2 (R03425, EC 1.4.4.2). Catalysed by glycine cleavage system P protein (glycine dehydrogenase) subunit 1: gcvPA (LPC09_17160); glycine cleavage system P protein (glycine dehydrogenase) subunit 2: gcvPB (LPC09_17155).
Step 2: [Protein]-S8-aminomethyldihydrolipoyllysine + Tetrahydrofolate <=> Dihydrolipoylprotein + 5,10-Methylenetetrahydrofolate + Ammonia (R04125, EC 2.1.2.10). Catalysed by glycine cleavage system T protein (aminomethyltransferase): gcvT (LPC09_17165).
Step 3: Dihydrolipoylprotein => Lipoylprotein. Dihydrolipoylprotein + NAD+ <=> Lipoylprotein + NADH + H+ (R03815, EC 1.8.1.4). Catalysed by dihydrolipoyl dehydrogenase: lpdA (LPC09_08800), lpdA (LPC09_16855).
Step 4: From the substrate of step 2: Glycine + Tetrahydrofolate => Ammonia + 5,10-Methylenetetrahydrofolate. Glycine + Tetrahydrofolate + NAD+ <=> 5,10-Methylenetetrahydrofolate + Ammonia + CO2 + NADH + H+ (R01221, EC 1.4.1.27). Catalysed by glycine cleavage system P protein (glycine dehydrogenase) subunit 1: gcvPA; glycine cleavage system P protein (glycine dehydrogenase) subunit 2: gcvPB; dihydrolipoyl dehydrogenase: lpdA; glycine cleavage system T protein (aminomethyltransferase): gcvT; glycine cleavage system H protein: gcvH (LPC09_20955).

Reaction sequence 4 (genes listed for only part of it)
Step 1: Betaine => N,N-Dimethylglycine. Reaction R13016. No gene is listed for this step.
Step 2: N,N-Dimethylglycine => Sarcosine. Reaction R01564 or R01565 or R13028. No gene is listed for this step.
Step 3: Sarcosine => Glycine. Sarcosine + H2O + Oxygen <=> Glycine + Formaldehyde + Hydrogen peroxide (R00610, EC 1.5.3.1). Catalysed by sarcosine oxidase: solA (LPC09_12760), solA (LPC09_25200).
Step 4: Glycine <=> L-Serine. 5,10-Methylenetetrahydrofolate + Glycine + H2O <=> Tetrahydrofolate + L-Serine (R00945, EC 2.1.2.1). Catalysed by glycine hydroxymethyltransferase: LPC09_24230.
Step 5: L-Serine => Pyruvate. L-Serine <=> Pyruvate + Ammonia (R00220, EC 4.3.1.17, 4.3.1.19). Catalysed by L-serine dehydratase: sdaAB (LPC09_09495), sdaAA (LPC09_09500); threonine dehydratase: ilvA (LPC09_05565), ilvA (LPC09_15480).

Further reactions
Betaine aldehyde => Betaine. Betaine aldehyde + NAD+ + H2O <=> Betaine + NADH + 2 H+ (R02565, EC 1.2.1.8). Catalysed by betaine-aldehyde dehydrogenase: LPC09_24645.
Betaine aldehyde => Betaine. Betaine aldehyde + NADP+ + H2O <=> Betaine + NADPH + 2 H+ (R02566, EC 1.2.1.8). Catalysed by betaine-aldehyde dehydrogenase: LPC09_24645.
L-Threonine <=> Glycine. L-Threonine <=> Glycine + Acetaldehyde (R00751, EC 4.1.2.48). Catalysed by threonine aldolase: LPC09_21575.
Glycine <=> L-2-Amino-3-oxobutanoic acid. Acetyl-CoA + Glycine <=> CoA + L-2-Amino-3-oxobutanoic acid (R00371, EC 2.3.1.29). Catalysed by glycine C-acetyltransferase: LPC09_10105.
Glycine <=> L-Allothreonine. L-Allothreonine <=> Glycine + Acetaldehyde (R06171, EC 4.1.2.48). Catalysed by threonine aldolase: LPC09_21575.
L-Threonine => 2-Oxobutanoate. L-Threonine <=> 2-Oxobutanoate + Ammonia (R00996, EC 4.3.1.19). Catalysed by threonine dehydratase: ilvA.
L-Threonine => L-2-Amino-3-oxobutanoic acid. L-Threonine + NAD+ <=> L-2-Amino-3-oxobutanoic acid + NADH + H+ (R01465, EC 1.1.1.103). Catalysed by threonine 3-dehydrogenase: tdh (LPC09_10100).
D-Serine <=> Pyruvate. D-Serine <=> Pyruvate + Ammonia (R00221, EC 4.3.1.18). Catalysed by D-serine dehydratase: LPC09_14135.
L-Serine => L-Tryptophan. L-Serine + Indoleglycerol phosphate <=> L-Tryptophan + D-Glyceraldehyde 3-phosphate + H2O (R02722, EC 4.2.1.20). Catalysed by tryptophan synthase alpha chain: trpA (LPC09_16035); tryptophan synthase beta chain: trpB (LPC09_16040).
D-Glycerate <=> Hydroxypyruvate. D-Glycerate + NAD+ <=> Hydroxypyruvate + NADH + H+ (R01388, EC 1.1.1.81). Catalysed by glyoxylate/hydroxypyruvate/2-ketogluconate reductase: LPC09_06775.
D-Glycerate <=> Hydroxypyruvate. D-Glycerate + NADP+ <=> Hydroxypyruvate + NADPH + H+ (R01392, EC 1.1.1.79, 1.1.1.81). Catalysed by glyoxylate/hydroxypyruvate/2-ketogluconate reductase: LPC09_06775.
D-Glycerate => 2-Phospho-D-glycerate. D-Glycerate + ATP <=> 2-Phospho-D-glycerate + ADP (R08572, EC 2.7.1.165). Catalysed by glycerate 2-kinase: LPC09_07490.
2-Phospho-D-glycerate <=> 3-Phospho-D-glycerate (R01518, EC 5.4.2.12). Catalysed by 2,3-bisphosphoglycerate-independent phosphoglycerate mutase: gpmI (LPC09_21720).

Name of this pathway: Glycine, serine and threonine metabolism - Metabacillus sp. B2-18
KEGG pathway mebz00260
Class: Metabolism > Amino acid metabolism

Modules complete in this genome
Serine biosynthesis, glycerate-3P => serine (M00020)
Threonine biosynthesis, aspartate => homoserine => threonine (M00018)
Glycine cleavage system (M00621)
